Urea cycle in Alistipes indistinctus YIT 12060
Subsystem of AGORA2 Alistipes indistinctus YIT 12060, a genome-scale metabolic model of Alistipes indistinctus YIT 12060, version 2.01. It holds 8 reactions and 10 genes.

1. N-acetylglutamate synthase (ACGS), EC 2.3.1.1
   Acetyl-CoA + L-glutamate => N-acetyl-L-glutamate(2-) + Coenzyme A + proton  (cytosol)
   Genes: 742725.3.1376_3.peg

2. Acetylornithine deacetylase, reversible (ACODAr), EC 3.5.1.14, 3.5.1.16
   N(2)-acetyl-L-ornithine + Water <=> Acetate + Ornithine  (cytosol)
   Genes: 742725.3.1379_8.peg

3. L Citrulline N5 carbamoyldihydrolase (CITRH)
   L-citrulline + Water + 2 proton <=> Carbon dioxide + Ammonium + Ornithine  (cytosol)
   Genes: g.27472.CDS.1674 or g.27472.CDS.1220 or g.27472.CDS.1149 or g.27472.CDS.1753

4. ornithine carbamoyltransferase (OCBT), EC 2.1.3.3
   Carbamoyl phosphate + Ornithine <=> L-citrulline + proton + hydrogenphosphate  (cytosol)
   Genes: 742725.3.1880_22.peg

5. Ornithine Decarboxylase (ORNDC), EC 4.1.1.17
   proton + Ornithine => Carbon dioxide + Putrescine  (cytosol)
   Genes: g.27472.CDS.1677

6. N-acetyl-g-glutamyl-phosphate reductase (AGPR), EC 1.2.1.38
   2-acetamido-5-oxopentanoate + Nicotinamide adenine dinucleotide phosphate + hydrogenphosphate <=> N-acetyl-L-gamma-glutamyl phosphate(3-) + proton + Nicotinamide adenine dinucleotide phosphate - reduced  (cytosol)
   Genes: 742725.3.1380_5.peg

7. L-Glutamate 5-Semialdehyde Dehydratase (Spontaneous) (G5SADs)
   L-Glutamate 5-semialdehyde => 1-Pyrroline-5-carboxylate + Water + proton  (cytosol)

8. 2-Oxoglutaramate Amidohydrolase (r0085), EC 3.5.1.111, 3.5.1.3
   2-oxoglutaramate + Water => 2-Oxoglutarate + Ammonium  (cytosol)
   Genes: g.27472.CDS.512

Genes: 742725.3.1376_3.peg, 742725.3.1379_8.peg, 742725.3.1380_5.peg, g.27472.CDS.1674, g.27472.CDS.1220, g.27472.CDS.1149, g.27472.CDS.1753, 742725.3.1880_22.peg, g.27472.CDS.1677, g.27472.CDS.512